UMP biosynthesis via de novo pathway in Propionispora hippei DSM 15287

Class: Pyrimidine metabolism. Proteins placed by automatic annotation (unreviewed entries).

Sub-pathway: (S)-dihydroorotate from bicarbonate
Step 1 of 3: carbamoyl-phosphate synthase (glutamine-hydrolyzing) (EC 6.3.5.5); glutaminase (EC 3.5.1.2). Genes: carA (SAMN02745170_03191, A0A1M6LQ53)
  hydrogencarbonate + L-glutamine + 2 ATP + H2O = carbamoyl phosphate + L-glutamate + 2 ADP + phosphate + 2 H(+) [RHEA:18633]
  L-glutamine + H2O = L-glutamate + NH4(+) [RHEA:15889]
Step 1 of 3: carbamoyl-phosphate synthase (glutamine-hydrolyzing) (EC 6.3.5.5); carbamoyl-phosphate synthase (ammonia) (EC 6.3.4.16). Genes: carB (SAMN02745170_03190, A0A1M6LQ59)
  hydrogencarbonate + L-glutamine + 2 ATP + H2O = carbamoyl phosphate + L-glutamate + 2 ADP + phosphate + 2 H(+) [RHEA:18633]
  hydrogencarbonate + NH4(+) + 2 ATP = carbamoyl phosphate + 2 ADP + phosphate + 2 H(+) [RHEA:18029]
Step 2 of 3: aspartate carbamoyltransferase (EC 2.1.3.2). Genes: pyrB (SAMN02745170_03193, A0A1M6LQF3)
  carbamoyl phosphate + L-aspartate = N-carbamoyl-L-aspartate + phosphate + H(+) [RHEA:20013]
Step 3 of 3: dihydroorotase (EC 3.5.2.3). Genes: pyrC (SAMN02745170_03192, A0A1M6LQA2)
  (S)-dihydroorotate + H2O = N-carbamoyl-L-aspartate + H(+) [RHEA:24296]

Sub-pathway: UMP from orotate
Step 1 of 2: orotate phosphoribosyltransferase (EC 2.4.2.10). Genes: pyrE (SAMN02745170_03186, A0A1M6LPQ7)
  orotidine 5'-phosphate + diphosphate = orotate + 5-phospho-alpha-D-ribose 1-diphosphate [RHEA:10380]
Step 2 of 2: orotidine-5'-phosphate decarboxylase (EC 4.1.1.23). Genes: pyrF (SAMN02745170_03187, A0A1M6LQ01)
  orotidine 5'-phosphate + H(+) = UMP + CO2 [RHEA:11596]

Not placed at a step:
Member. Genes: pyrD (SAMN02745170_03188, A0A1M6LQ00)
  (S)-dihydroorotate + A = orotate + AH2 [RHEA:18073]
Other members. Genes: pyrK (SAMN02745170_03189, A0A1M6LQ09)
